# Nucleotide metabolism > pyrimidines > salvage pathway

Organism: Saccharum spontaneum
Source: MapMan bin assignment (PLAZA 5.0)

Nucleotide metabolism > pyrimidines > salvage pathway > uridine/cytidine kinase (UCK) (11):
- Sspon.02G0010890-1A
- Sspon.02G0010890-1P
- Sspon.02G0010890-2B
- Sspon.02G0010890-2P
- Sspon.02G0010890-3C
- Sspon.02G0010890-3P
- Sspon.02G0010890-4D
- Sspon.02G0032520-1A
- Sspon.02G0032520-2B
- Sspon.02G0032520-3D
- Sspon.04G0021210-1A

Nucleotide metabolism > pyrimidines > salvage pathway > uracil phosphoribosyltransferase (UPP) (5):
Sspon.06G0022520-1B, Sspon.07G0006570-3D, Sspon.07G0006570-2C, Sspon.07G0006570-1T, Sspon.07G0006570-1A

Identifier: 6.2.2
Parent bin: Nucleotide metabolism > pyrimidines
Child terms with annotated genes: Nucleotide metabolism > pyrimidines > salvage pathway > uridine/cytidine kinase (UCK) (11); Nucleotide metabolism > pyrimidines > salvage pathway > uracil phosphoribosyltransferase (UPP) (5)
